Sulfur relay system - Actinobacillus genomosp. 1
KEGG pathway agp04122
Organism: Actinobacillus genomosp. 1 (Prokaryotes > Bacteria > other Gammaproteobacteria > Actinobacillus)
The steps and any description are KEGG's general ones. This genome's genes are matched to them by orthology.
Class: Genetic Information Processing > Folding, sorting and degradation

[Interactions and regulation (reference wiring, genes placed by orthology)]
- NYR63_04990 [iscS] activates tusA.
- tusA activates tusD.
- tusD activates tusC and NYR63_01510 [tusE].
- NYR63_01510 [tusE] activates mnmA by binding.
- moaD binds moeB.
- moaD activates moaE.
- NYR63_11245 [ynjE] is linked to NYR63_04990 [iscS] (relation type not given).
- NYR63_04990 [iscS] activates moeB.
- tusB activates tusC.
- NYR63_04990 [iscS] activates thiI.
- thiI binds NYR63_02755 [thiF].
- thiS activates NYR63_02755 [thiF].

[Genes]
- NYR63_04990: IscS subfamily cysteine desulfurase [K04487; EC 2.8.1.7]
- tusA (NYR63_00485): sulfurtransferase TusA [K04085; EC 2.8.1.-]
- tusB (NYR63_08880): sulfurtransferase complex subunit TusB [K07237]
- tusC (NYR63_08875): sulfurtransferase complex subunit TusC [K07236]
- tusD (NYR63_08870): sulfurtransferase complex subunit TusD [K07235; EC 2.8.1.-]
- NYR63_01510: TusE/DsrC/DsvC family sulfur relay protein [K11179; EC 2.8.1.-]
- mnmA (NYR63_00815): tRNA 2-thiouridine(34) synthase MnmA [K00566; EC 2.8.1.13]
- moaE (NYR63_03560): molybdopterin synthase catalytic subunit MoaE [K03635; EC 2.8.1.12]
- moaA (NYR63_03545): GTP 3',8-cyclase MoaA [K03639; EC 4.1.99.22]
- moaD (NYR63_03555): molybdopterin synthase sulfur carrier subunit [K03636]
- NYR63_11245: rhodanese-like domain-containing protein [K21028; EC 2.8.1.11]
- moeB (NYR63_01685): molybdopterin-synthase adenylyltransferase MoeB [K21029; EC 2.7.7.80]
- moaC (NYR63_03550): cyclic pyranopterin monophosphate synthase MoaC [K03637; EC 4.6.1.17]
- mog (NYR63_08135): molybdopterin adenylyltransferase [K03831; EC 2.7.7.75]
- thiI (NYR63_05600): tRNA 4-thiouridine(8) synthase ThiI [K03151; EC 2.8.1.4]
- thiS (NYR63_02760): sulfur carrier protein ThiS [K03154]
- NYR63_02755: HesA/MoeB/ThiF family protein [K03148; EC 2.7.7.73]
